Organism: Avicennia marina
Source: MapMan bin assignment (PLAZA 5.0)

Genes assigned to this bin (1):
- MSTRG.9025

MapMan bin: Nucleotide metabolism > pyrimidines > catabolism > 5'-nucleotidase
Identifier: 6.2.4.1
Parent bin: Nucleotide metabolism > pyrimidines > catabolism
